Aebp2
Organism: Rattus norvegicus (translated from human by orthology)
Identifier: A0A8I6A054

Regulation collected from pathway and interaction resources:
A6J4J4 acts on Aebp2 [SPIKE; PMID 17525332]
A6IUK8 regulates transcription of Aebp2 [HTRIdb; PMID 21245298]
Foxp3 regulates transcription of Aebp2 [HTRIdb; PMID 20554955]
Binding partners, no direction known: Eed [HINT, HPRD; PMID 15225548, 21078963, 29348366, 33479123, 33514705, 33961781, 37733873]; Ezh2 [HINT, InnateDB; PMID 29348366, 33479123, 33961781, 34591612, 37733873, 24457600]; Ldoc1 [HPRD, SPIKE; PMID 16189514]; Ralyl [HPRD, SPIKE; PMID 16189514]; Rbbp4 [HINT, HPRD; PMID 15225548, 29134516, 29348366, 29499137, 33479123, 33514705, 33961781, 37733873]; Suz12 [HINT, HPRD; PMID 15225548, 20075857, 29348366, 29499137, 33479123, 33514705, 33961781, 35016035, 37733873]